L-histidine degradation into L-glutamate in Azospirillum palustre

Class: Amino-acid degradation. Proteins placed by automatic annotation (unreviewed entries).

Sub-pathway: N-formimidoyl-L-glutamate from L-histidine
Step 1 of 3: histidine ammonia-lyase (EC 4.3.1.3). Genes: hutH (CRT60_18805, A0A2B8BC66)
  L-histidine = trans-urocanate + NH4(+) [RHEA:21232]
Step 2 of 3: urocanate hydratase (EC 4.2.1.49). Genes: hutU (CRT60_18785, A0A2B8B9H1)
  4-imidazolone-5-propanoate = trans-urocanate + H2O [RHEA:13101]
Step 3 of 3: imidazolonepropionase (EC 3.5.2.7). Genes: hutI (CRT60_18795, A0A2B8BCV9)
  4-imidazolone-5-propanoate + H2O = N-formimidoyl-L-glutamate [RHEA:23660]
